Phenazine biosynthesis - Pasteurella multocida ATCC 43137
KEGG pathway pmul00405
Organism: Pasteurella multocida ATCC 43137 (Prokaryotes > Bacteria > other Gammaproteobacteria > Pasteurella)
The steps and any description are KEGG's general ones. This genome's genes are matched to them by orthology.
Class: Metabolism > Biosynthesis of other secondary metabolites

Reactions:
* (5S,6S)-6-Amino-5-hydroxycyclohexa-1,3-diene-1-carboxylate <=> (1R,6S)-6-Amino-5-oxocyclohex-2-ene-1-carboxylate (R09707, EC 5.3.3.17). Catalysed by trans-2,3-dihydro-3-hydroxyanthranilate isomerase: DR93_350.
* Chorismate => Anthranilate. Chorismate + L-Glutamine <=> Anthranilate + Pyruvate + L-Glutamate (R00986, EC 4.1.3.27). Catalysed by anthranilate synthase component I: trpE (DR93_1363); anthranilate synthase component II: trpG (DR93_1362).
